Organism: Echinicola vietnamensis DSM 17526. Proteins placed by automatic annotation (unreviewed entries).

Sub-pathway: 7,8-dihydroneopterin triphosphate from GTP
Step 1 of 1: GTP cyclohydrolase I (EC 3.5.4.16). Genes: folE (Echvi_2136, L0FYL1)
  GTP + H2O = 7,8-dihydroneopterin 3'-triphosphate + formate + H(+) [RHEA:17473]

Pathway: 7,8-dihydroneopterin triphosphate biosynthesis (cofactor biosynthesis) in Echinicola vietnamensis DSM 17526.
